EMBL GEMs Acholeplasma laidlawii PG 8A: Transport
Organism: Acholeplasma laidlawii PG 8A
63 reactions and 39 genes.
The model file names no subsystems; reactions are grouped by the subsystem or pathway that their identifiers have in BiGG, VMH, KEGG or MetaCyc, so a group may be only a fragment of its pathway.

- H+ [extracellular space] + 2 Hydroxymethyl phenol [extracellular space] <=> H+ [cytosol] + 2 Hydroxymethyl phenol [cytosol]. 2  hydroxymethyl phenol transport inout via proton symport, no gene assigned.
- H+ [extracellular space] + 2-Phosphoglycolate [extracellular space] <=> 2-Phosphoglycolate [cytosol] + H+ [cytosol]. 2 Phosphoglycolate transport inout via proton symport, no gene assigned.
- L Arabinitol [extracellular space] <=> L Arabinitol [cytosol]. L arabinitol transport via passive diffusion, no gene assigned.
- 4-Aminobenzoate [extracellular space] <=> 4-Aminobenzoate [cytosol]. 4 aminobenzoate extracellular to cytosol, no gene assigned.
- L-Arabinose [extracellular space] + H+ [extracellular space] <=> L-Arabinose [cytosol] + H+ [cytosol]. L-arabinose transport via proton symport, no gene assigned.
- Phosphoenolpyruvate [cytosol] + Arbutin [extracellular space] => Arbutin 6-phosphate [cytosol] + Pyruvate [cytosol]. Arbutin transport via PEPPyr PTS, no gene assigned.
- ATP [cytosol] + H2O [cytosol] + L-Aspartate [extracellular space] => ADP [cytosol] + L-Aspartate [cytosol] + H+ [cytosol] + Phosphate [cytosol]. L-aspartate transport via ABC system (EC 3.6.3.21), no gene assigned.
- ATP [cytosol] + Calcium [cytosol] + H2O [cytosol] => ADP [cytosol] + H+ [cytosol] + Phosphate [cytosol] + Calcium [extracellular space]. Calcium efflux  via ABC system (EC 3.6.3, 3.6.3.8), encoded by WP_041634055.1.
- ATP [cytosol] + Cadmium [cytosol] + H2O [cytosol] => ADP [cytosol] + H+ [cytosol] + Phosphate [cytosol] + Cadmium [extracellular space]. Cadmium transport out via ABC system (EC 3.6.3.46), encoded by WP_012242380.1 or WP_012242403.1 or WP_012243188.1.
- CoA [extracellular space] <=> CoA [cytosol]. COAt, no gene assigned.
- ATP [cytosol] + Cu2+ [cytosol] + H2O [cytosol] => ADP [cytosol] + H+ [cytosol] + Phosphate [cytosol] + Cu2+ [extracellular space]. Copper export via ATPase (EC 3.6.3.4), encoded by WP_012243072.1 or WP_012243182.1.
- ATP [cytosol] + H2O [cytosol] + L-Cystathionine [extracellular space] => ADP [cytosol] + L-Cystathionine [cytosol] + H+ [cytosol] + Phosphate [cytosol]. L cystine transport via ABC system, no gene assigned.
- D-Alanine [extracellular space] + H+ [extracellular space] <=> D-Alanine [cytosol] + H+ [cytosol]. D-alanine transport via proton symport, no gene assigned.
- Dodecanoate (n-C12:0) [periplasm] + H+ [periplasm] => Dodecanoate (n-C12:0) [cytosol] + H+ [cytosol]. Dodecanoate transport via proton symport, no gene assigned.
- H+ [extracellular space] + Dextrin [extracellular space] => H+ [cytosol] + Dextrin [cytosol]. Dextrin transport in via proton symport, no gene assigned.
- ATP [cytosol] + H2O [cytosol] + Fe2+ [extracellular space] => ADP [cytosol] + Fe2+ [cytosol] + H+ [cytosol] + Phosphate [cytosol]. Iron (II) transport via ABC system, encoded by WP_012242318.1 or WP_041633992.1.
- H+ [extracellular space] + Folate [extracellular space] <=> H+ [cytosol] + Folate [cytosol]. Folate transport via proton simport, no gene assigned.
- Phosphoenolpyruvate [cytosol] + D-Fructose [extracellular space] => D-Fructose 1-phosphate [cytosol] + Pyruvate [cytosol]. D-fructose transport via PEP:Pyr PTS, encoded by WP_012242382.1 or (WP_012242327.1 and WP_012242382.1 and WP_012242388.1).
- Phosphoenolpyruvate [cytosol] + Galactitol [extracellular space] => Galactitol 1-phosphate [cytosol] + Pyruvate [cytosol]. Galactitol transport via PEP:Pyr PTS, no gene assigned.
- ATP [cytosol] + H2O [cytosol] + L-Glutamine [extracellular space] => ADP [cytosol] + L-Glutamine [cytosol] + H+ [cytosol] + Phosphate [cytosol]. L-glutamine transport via ABC system (EC 3.6.3.21), no gene assigned.
- ATP [cytosol] + H2O [cytosol] + L-Glutamate [extracellular space] => ADP [cytosol] + L-Glutamate [cytosol] + H+ [cytosol] + Phosphate [cytosol]. L-glutamate transport via ABC system (EC 3.6.3.21), encoded by WP_012243180.1 and WP_012243181.1.
- ATP [cytosol] + H2O [cytosol] + Beta-1,3/1,4-glucan (Barley, n=6, Glc beta1->3,4 Glc) [extracellular space] => ADP [cytosol] + H+ [cytosol] + Phosphate [cytosol] + Beta-1,3/1,4-glucan (Barley, n=6, Glc beta1->3,4 Glc) [cytosol]. Glucan transport via ATP transporter, no gene assigned.
- ATP [cytosol] + H2O [cytosol] + Beta-1,3/1,4-glucan (Barley, n=4, Glc beta1->3,4 Glc) [extracellular space] => ADP [cytosol] + H+ [cytosol] + Phosphate [cytosol] + Beta-1,3/1,4-glucan (Barley, n=4, Glc beta1->3,4 Glc) [cytosol]. Glucan transport via ATP transporter, no gene assigned.
- L-Glutamate [extracellular space] + Sodium [extracellular space] => L-Glutamate [cytosol] + Sodium [cytosol]. Na+/glutamate symport, encoded by WP_012242862.1.
- ATP [cytosol] + H2O [cytosol] + Glycerol 3-phosphate [extracellular space] => ADP [cytosol] + Glycerol 3-phosphate [cytosol] + H+ [cytosol] + Phosphate [cytosol]. Sn-Glycerol 3-phosphate transport via ABC system (EC 3.6.3.20), encoded by (WP_012243332.1 and WP_012243333.1 and WP_012243334.1) or (WP_012242606.1 and WP_012242607.1 and WP_012242608.1 and WP_012242615.1).
- H+ [periplasm] + Hexadecanoate (n-C16:0) [periplasm] => H+ [cytosol] + Hexadecanoate (n-C16:0) [cytosol]. Hexadecanoate transport via proton symport, no gene assigned.
- ATP [cytosol] + H2O [cytosol] + Protoheme [extracellular space] => ADP [cytosol] + H+ [cytosol] + Protoheme [cytosol] + Phosphate [cytosol]. Heme transport via ABC system (EC 3.6.3.41), no gene assigned.
- H+ [extracellular space] + L-Histidine [extracellular space] <=> H+ [cytosol] + L-Histidine [cytosol]. L histidine reversible transport via proton symport, no gene assigned.
- H+ [extracellular space] + Hydroquinone [extracellular space] <=> H+ [cytosol] + Hydroquinone [cytosol]. Hydroquinone transport inout via proton symport, no gene assigned.
- Indole 3 acetaldehyde [cytosol] <=> Indole 3 acetaldehyde [extracellular space]. Indoleacetaldehyde transport  extracellular, no gene assigned.
- ATP [cytosol] + H2O [cytosol] + L-Isoleucine [extracellular space] => ADP [cytosol] + H+ [cytosol] + L-Isoleucine [cytosol] + Phosphate [cytosol]. L-isoleucine transport via ABC system, no gene assigned.
- H+ [extracellular space] + Inosine [extracellular space] => H+ [cytosol] + Inosine [cytosol]. Inosine transport in via proton symport, no gene assigned.
- H+ [extracellular space] + L-Leucine [extracellular space] <=> H+ [cytosol] + L-Leucine [cytosol]. L leucine reversible transport via proton symport, no gene assigned.
- L-Lactate [cytosol] + H+ [extracellular space] => H+ [cytosol] + L-Lactate [extracellular space]. L LACt3, no gene assigned.
- ATP [cytosol] + H2O [cytosol] + Laminaribiose [extracellular space] => ADP [cytosol] + H+ [cytosol] + Phosphate [cytosol] + Laminaribiose [cytosol]. Laminoribiose transport via ABC-transporter, no gene assigned.
- ATP [cytosol] + H2O [cytosol] + Maltose [extracellular space] => ADP [cytosol] + H+ [cytosol] + Maltose [cytosol] + Phosphate [cytosol]. Maltose transport via ABC system (EC 3.6.3.19), encoded by WP_012242606.1 and WP_012242607.1 and WP_012242608.1 and WP_012242615.1.
- ATP [cytosol] + H2O [cytosol] + Maltotriose [extracellular space] => ADP [cytosol] + H+ [cytosol] + Maltotriose [cytosol] + Phosphate [cytosol]. Maltotriose transport via ABC system (EC 3.6.3), no gene assigned.
- H+ [extracellular space] + D-Mannose 1-phosphate [extracellular space] <=> H+ [cytosol] + D-Mannose 1-phosphate [cytosol]. MAN1P transport inout via proton symport, no gene assigned.
- H+ [extracellular space] + D-Mannose 6-phosphate [extracellular space] <=> H+ [cytosol] + D-Mannose 6-phosphate [cytosol]. MAN6P transport inout via proton symport, no gene assigned.
- ATP [cytosol] + H2O [cytosol] + L-Methionine [extracellular space] => ADP [cytosol] + H+ [cytosol] + L-Methionine [cytosol] + Phosphate [cytosol]. L-methionine transport via ABC system, encoded by WP_012242942.1 and WP_012242944.1 and WP_049751960.1.
- ATP [cytosol] + H2O [cytosol] + L methionine R oxide [extracellular space] => ADP [cytosol] + H+ [cytosol] + Phosphate [cytosol] + L methionine R oxide [cytosol]. L methionine R oxide transport via ABC system, encoded by WP_012242942.1 and WP_012242944.1 and WP_049751960.1.
- Magnesium [extracellular space] => Magnesium [cytosol]. Magnesium transport in/out via permease (no H+), encoded by WP_012242906.1.
- H+ [periplasm] + Undecaprenyl diphosphate galactose-rhamnose-mannose-abequose-acetyl [cytosol] => H+ [cytosol] + Undecaprenyl diphosphate galactose-rhamnose-mannose-abequose-acetyl [periplasm]. O-antigen unit (O5) translocase, no gene assigned.
- Undecaprenyl diphosphate galactose-rhamnose-mannose-abequose-acetyl [periplasm] => Undecaprenyl diphosphate galactose-rhamnose-mannose-abequose-acetyl [extracellular space]. O-antigen unit (O5) translocase, no gene assigned.
- H+ [periplasm] + Octadecanoate (n-C18:0) [periplasm] => H+ [cytosol] + Octadecanoate (n-C18:0) [cytosol]. Octadecanoate transport via proton symport, no gene assigned.
- H+ [periplasm] + Octadecenoate (n-C18:1) [periplasm] => H+ [cytosol] + Octadecenoate (n-C18:1) [cytosol]. Octadecenoate transport via proton symport, no gene assigned.
- Phthiocerol dimycocerosate A (Mtb) [cytosol] => Phthiocerol dimycocerosate A (Mtb) [extracellular space]. Pdima translocase, no gene assigned.
- ATP [cytosol] + H2O [cytosol] + Phosphate [extracellular space] => ADP [cytosol] + H+ [cytosol] + 2 Phosphate [cytosol]. Phosphate transport via ABC system (EC 3.6.3.27), encoded by WP_012243226.1 or (WP_012243226.1 and WP_012243227.1 and WP_012243228.1 and WP_012243229.1).
- H+ [extracellular space] + Riboflavin [extracellular space] => H+ [cytosol] + Riboflavin [cytosol]. Riboflavin transport in via proton symport, encoded by WP_012242353.1.
- Phosphoenolpyruvate [cytosol] + Salicin [extracellular space] => Pyruvate [cytosol] + Salicin 6-phosphate [cytosol]. Salicin transport via PEP:Pyr PTS, no gene assigned.
- H+ [extracellular space] + Sulfate [extracellular space] => H+ [cytosol] + Sulfate [cytosol]. Sulfate transport in via proton symport, no gene assigned.
- ATP [cytosol] + H2O [cytosol] + Spermidine [extracellular space] => ADP [cytosol] + H+ [cytosol] + Phosphate [cytosol] + Spermidine [cytosol]. Spermidine transport via ABC system (EC 3.6.3.31), encoded by WP_012242424.1 and WP_012243209.1 and WP_012243210.1 and WP_012243211.1.
- Sulfur [extracellular space] <=> Sulfur [cytosol]. Sulfur diffusion, spontaneous (no gene).
- H+ [extracellular space] + L-Threonine [extracellular space] <=> H+ [cytosol] + L-Threonine [cytosol]. L threonine reversible transport via proton symport, no gene assigned.
- Phosphoenolpyruvate [cytosol] + Trehalose [extracellular space] => Pyruvate [cytosol] + Alpha,alpha'-Trehalose 6-phosphate [cytosol]. Trehalose transport via PEP:Pyr PTS (EC 2.7.1.69), no gene assigned.
- H+ [extracellular space] + L-Tryptophan [extracellular space] <=> H+ [cytosol] + L-Tryptophan [cytosol]. L tryptophan reversible transport via proton symport, no gene assigned.
- H+ [periplasm] + Tetradecanoate (n-C14:0) [periplasm] => H+ [cytosol] + Tetradecanoate (n-C14:0) [cytosol]. Tetradecanoate transport via proton symport, no gene assigned.
- H+ [extracellular space] + Uracil [extracellular space] => H+ [cytosol] + Uracil [cytosol]. Uracil transport in via proton symport, encoded by WP_012243299.1.
- H+ [extracellular space] + L-Valine [extracellular space] <=> H+ [cytosol] + L-Valine [cytosol]. L valine reversible transport via proton symport, no gene assigned.
- ATP [cytosol] + H2O [cytosol] + Co2+ [extracellular space] => ADP [cytosol] + Co2+ [cytosol] + H+ [cytosol] + Phosphate [cytosol]. Cobalt transport via ABC system, encoded by WP_012242080.1 and WP_012242081.1 and WP_012242082.1.
- Co2+ [cytosol] <=> Co2+ [extracellular space]. Cobalt (Co+2) transport via diffusion (extracellular to cytoplasm), no gene assigned.
- Formate [extracellular space] + H+ [extracellular space] => Formate [cytosol] + H+ [cytosol]. Formate transport in via proton symport, encoded by WP_012242599.1.
- Formate [cytosol] => Formate [extracellular space]. Formate transport via diffusion, encoded by WP_012242599.1.